Organism: Geomesophilobacter sediminis. Proteins placed by automatic annotation (unreviewed entries).

Sub-pathway: pyridoxine 5'-phosphate from D-erythrose 4-phosphate
Step 4 of 5: 4-hydroxythreonine-4-phosphate dehydrogenase (EC 1.1.1.262). Genes: pdxA (JFN93_08335, A0A8J7JJX4)
  4-(phosphooxy)-L-threonine + NAD(+) = 3-amino-2-oxopropyl phosphate + CO2 + NADH [RHEA:32275]
Step 5 of 5: pyridoxine 5'-phosphate synthase (EC 2.6.99.2). Genes: pdxJ (JFN93_22515, A0A8J7M2M3)
  3-amino-2-oxopropyl phosphate + 1-deoxy-D-xylulose 5-phosphate = pyridoxine 5'-phosphate + phosphate + 2 H2O + H(+) [RHEA:15265]

Pathway: pyridoxine 5'-phosphate biosynthesis (cofactor biosynthesis) in Geomesophilobacter sediminis.
